IMP biosynthesis via de novo pathway in Nostoc sphaeroides CCNUC1

Class: Purine metabolism. Proteins placed by automatic annotation (unreviewed entries).

Sub-pathway: IMP from 5-formamido-1-(5-phospho-D-ribosyl)imidazole-4-carboxamide
Step 1 of 1: IMP cyclohydrolase (EC 3.5.4.10); phosphoribosylaminoimidazolecarboxamide formyltransferase (EC 2.1.2.3). Genes: purH (GXM_02481, A0A5P8VY01)
  IMP + H2O = 5-formamido-1-(5-phospho-D-ribosyl)imidazole-4-carboxamide [RHEA:18445]
  (6R)-10-formyltetrahydrofolate + 5-amino-1-(5-phospho-beta-D-ribosyl)imidazole-4-carboxamide = 5-formamido-1-(5-phospho-D-ribosyl)imidazole-4-carboxamide + (6S)-5,6,7,8-tetrahydrofolate [RHEA:22192]

Sub-pathway: N(1)-(5-phospho-D-ribosyl)glycinamide from 5-phospho-alpha-D-ribose 1-diphosphate
Step 1 of 2: amidophosphoribosyltransferase (EC 2.4.2.14). Genes: purF (GXM_03442, A0A5P8VZU1)
  5-phospho-beta-D-ribosylamine + L-glutamate + diphosphate = 5-phospho-alpha-D-ribose 1-diphosphate + L-glutamine + H2O [RHEA:14905]
Step 2 of 2: phosphoribosylamine--glycine ligase (EC 6.3.4.13). Genes: purD (GXM_06936, A0A5P8WA32)
  5-phospho-beta-D-ribosylamine + glycine + ATP = N(1)-(5-phospho-beta-D-ribosyl)glycinamide + ADP + phosphate + H(+) [RHEA:17453]

Sub-pathway: N(2)-formyl-N(1)-(5-phospho-D-ribosyl)glycinamide from N(1)-(5-phospho-D-ribosyl)glycinamide (10-formyl THF route)
Step 1 of 1: phosphoribosylglycinamide formyltransferase 1 (EC 2.1.2.2). Genes: purN (GXM_00498, A0A5P8VRI5)
  N(1)-(5-phospho-beta-D-ribosyl)glycinamide + (6R)-10-formyltetrahydrofolate = N(2)-formyl-N(1)-(5-phospho-beta-D-ribosyl)glycinamide + (6S)-5,6,7,8-tetrahydrofolate + H(+) [RHEA:15053]

Sub-pathway: N(2)-formyl-N(1)-(5-phospho-D-ribosyl)glycinamide from N(1)-(5-phospho-D-ribosyl)glycinamide (formate route)
Step 1 of 1: phosphoribosylglycinamide formyltransferase 2 (EC 6.3.1.21). Genes: purT (GXM_04908, A0A5P8W554)
  N(1)-(5-phospho-beta-D-ribosyl)glycinamide + formate + ATP = N(2)-formyl-N(1)-(5-phospho-beta-D-ribosyl)glycinamide + ADP + phosphate + H(+) [RHEA:24829]

Sub-pathway: 5-amino-1-(5-phospho-D-ribosyl)imidazole from N(2)-formyl-N(1)-(5-phospho-D-ribosyl)glycinamide
Step 1 of 2: phosphoribosylformylglycinamidine synthase (EC 6.3.5.3). Genes: purL (GXM_03441, A0A5P8VZV1), purS (GXM_06889, A0A5P8W9F6)
  N(2)-formyl-N(1)-(5-phospho-beta-D-ribosyl)glycinamide + L-glutamine + ATP + H2O = 2-formamido-N(1)-(5-O-phospho-beta-D-ribosyl)acetamidine + L-glutamate + ADP + phosphate + H(+) [RHEA:17129]
Step 1 of 2: phosphoribosylformylglycinamidine synthase (EC 6.3.5.3); glutaminase (EC 3.5.1.2). Genes: purQ (GXM_06890, A0A5P8WB48)
  N(2)-formyl-N(1)-(5-phospho-beta-D-ribosyl)glycinamide + L-glutamine + ATP + H2O = 2-formamido-N(1)-(5-O-phospho-beta-D-ribosyl)acetamidine + L-glutamate + ADP + phosphate + H(+) [RHEA:17129]
  L-glutamine + H2O = L-glutamate + NH4(+) [RHEA:15889]

Sub-pathway: 5-amino-1-(5-phospho-D-ribosyl)imidazole-4-carboxylate from 5-amino-1-(5-phospho-D-ribosyl)imidazole (N5-CAIR route)
Step 1 of 2: 5-(carboxyamino)imidazole ribonucleotide synthase (EC 6.3.4.18). Genes: purK (GXM_05828, A0A5P8W7W1)
  5-amino-1-(5-phospho-beta-D-ribosyl)imidazole + hydrogencarbonate + ATP = 5-carboxyamino-1-(5-phospho-D-ribosyl)imidazole + ADP + phosphate + 2 H(+) [RHEA:19317]
Step 2 of 2: 5-(carboxyamino)imidazole ribonucleotide mutase (EC 5.4.99.18). Genes: purE (GXM_03560, A0A5P8W067)
  5-carboxyamino-1-(5-phospho-D-ribosyl)imidazole + H(+) = 5-amino-1-(5-phospho-D-ribosyl)imidazole-4-carboxylate [RHEA:13193]

Sub-pathway: 5-amino-1-(5-phospho-D-ribosyl)imidazole-4-carboxamide from 5-amino-1-(5-phospho-D-ribosyl)imidazole-4-carboxylate
Step 1 of 2: phosphoribosylaminoimidazolesuccinocarboxamide synthase (EC 6.3.2.6). Genes: purC (GXM_06365, A0A5P8W8I7)
  5-amino-1-(5-phospho-D-ribosyl)imidazole-4-carboxylate + L-aspartate + ATP = (2S)-2-[5-amino-1-(5-phospho-beta-D-ribosyl)imidazole-4-carboxamido]succinate + ADP + phosphate + 2 H(+) [RHEA:22628]
Step 2 of 2: adenylosuccinate lyase (EC 4.3.2.2). Genes: GXM_04125 (A0A5P8W216)
  (2S)-2-[5-amino-1-(5-phospho-beta-D-ribosyl)imidazole-4-carboxamido]succinate = 5-amino-1-(5-phospho-beta-D-ribosyl)imidazole-4-carboxamide + fumarate [RHEA:23920]
  N(6)-(1,2-dicarboxyethyl)-AMP = fumarate + AMP [RHEA:16853]

Sub-pathway: formate from 10-formyl-5,6,7,8-tetrahydrofolate
Step 1 of 1: formyltetrahydrofolate deformylase (EC 3.5.1.10). Genes: purU (GXM_00331, A0A5P8VQX6)
  (6R)-10-formyltetrahydrofolate + H2O = (6S)-5,6,7,8-tetrahydrofolate + formate + H(+) [RHEA:19833]
